A KEGG organism pathway
Organism: Pseudomonas taiwanensis (Prokaryotes > Bacteria > other Gammaproteobacteria > Pseudomonas)
The steps and any description are KEGG's general ones. This genome's genes are matched to them by orthology.

Genes:
mutS (ICN73_12355): DNA mismatch repair protein MutS [K03555]
mutL (ICN73_09230): DNA mismatch repair endonuclease MutL [K03572]
uvrD (ICN73_06660): DNA helicase II [K03657; EC 5.6.2.4]
sbcB (ICN73_11335): exodeoxyribonuclease I [K01141; EC 3.1.11.1]
ICN73_01255: exodeoxyribonuclease VII large subunit [K03601; EC 3.1.11.6]
ICN73_03835: exodeoxyribonuclease VII small subunit [K03602; EC 3.1.11.6]
recJ (ICN73_11905): single-stranded-DNA-specific exonuclease RecJ [K07462; EC 3.1.-.-]
ICN73_04055: single-stranded DNA-binding protein [K03111]
dnaE (ICN73_12260): DNA polymerase III subunit alpha [K02337; EC 2.7.7.7]
dnaN (ICN73_06400): DNA polymerase III subunit beta [K02338; EC 2.7.7.7]
dnaX (ICN73_24735): DNA polymerase III subunit gamma/tau [K02343; EC 2.7.7.7]
ICN73_09735: DNA polymerase III subunit delta [K02340; EC 2.7.7.7]
ICN73_13875: DNA polymerase III subunit delta' [K02341; EC 2.7.7.7]
dnaQ (ICN73_24095): DNA polymerase III subunit epsilon [K02342; EC 2.7.7.7]
ICN73_04745: 3'-5' exonuclease [K02342; EC 2.7.7.7]
ICN73_09875: 3'-5' exonuclease [K02342; EC 2.7.7.7]
ICN73_01500: DNA polymerase III subunit chi [K02339; EC 2.7.7.7]
ligA (ICN73_24765): NAD-dependent DNA ligase LigA [K01972; EC 6.5.1.2]
ligB (ICN73_08890): NAD-dependent DNA ligase LigB [K01972; EC 6.5.1.2]
ICN73_07935: DNA adenine methylase [K06223; EC 2.1.1.72]

The pathway described above: Mismatch repair - Pseudomonas taiwanensis
KEGG pathway ptai03430
Class: Genetic Information Processing > Replication and repair
